Purine biosynthesis in secondary endosymbiont of Ctenarytaina eucalypti

Genome GCF_000287335.1 (Gammaproteobacteria); 15 of 20 orthologous groups present.

- PurF, Glutamine phosphoribosylpyrophosphate amidotransferase (COG0034; EC 2.4.2.14): A359_RS02570 (WP_014888301.1, 505 aa)
- PurD, Phosphoribosylamine-glycine ligase (COG0151; EC 6.3.4.13): A359_RS01910 (WP_044104504.1, 430 aa)
- PurT, Formate-dependent phosphoribosylglycinamide formyltransferase (COG0027; EC 2.1.2.-): A359_RS00980 (WP_014887940.1, 392 aa)
- PurL1, Phosphoribosylformylglycinamidine (FGAM) synthase, synthetase domain (COG0046; EC 6.3.5.3): A359_RS00355 (WP_014887789.1, 1296 aa)
- PurL2, Phosphoribosylformylglycinamidine (FGAM) synthase, glutamine amidotransferase domain (COG0047; EC 6.3.5.3): A359_RS00355 (WP_014887789.1, 1296 aa)
- PurM, Phosphoribosylaminoimidazole (AIR) synthetase (COG0150; EC 6.3.3.1): A359_RS01200 (WP_014887990.1, 345 aa)
- PurK, Phosphoribosylaminoimidazole carboxylase (NCAIR synthetase) (COG0026; EC 6.3.4.18): A359_RS02635 (WP_014888314.1, 356 aa)
- PurE, Phosphoribosylcarboxyaminoimidazole (NCAIR) mutase (COG0041; EC 5.4.99.18): A359_RS02630 (WP_014888313.1, 169 aa)
- PurC, Phosphoribosylaminoimidazole-succinocarboxamide (SAICAR) synthase (COG0152; EC 6.3.2.6): A359_RS02770 (WP_014888339.1, 237 aa)
- PurB, Adenylosuccinate lyase (COG0015; EC 4.3.2.2): A359_RS00475 (WP_014887818.1, 456 aa)
- PurH, Phosphoribosylaminoimidazolecarboxamide formyltransferase (AICAR transformylase) (COG0138; EC 2.1.2.3): A359_RS01905 (WP_014888158.1, 528 aa)
- PurA, Adenylosuccinate synthase (COG0104; EC 6.3.4.4): A359_RS01985 (WP_014888175.1, 432 aa)
- GuaB, IMP dehydrogenase/GMP reductase (COG0516; EC 1.1.1.205): A359_RS03410 (WP_014888462.1, 487 aa), A359_RS04155 (WP_071818268.1, 129 aa)
- GuaA1, GMP synthase, glutamine amidotransferase domain (COG0518; EC 6.3.5.2): A359_RS03415 (WP_014888464.1, 524 aa)
- GuaA2, GMP synthase, PP-ATPase domain/subunit (COG0519; EC 6.3.5.2): A359_RS03415 (WP_014888464.1, 524 aa)
Not found in this genome: PurN (COG0299), PurU (COG0788), PurS (COG1828), PurP (COG1759), PurO (COG3363)
